# Rab7b
Organism: Mus musculus (translated from human by orthology)
Evidence: text mining, prediction, high-throughput screens or automatic expansion of pathway diagrams; not curated as such by hand
Identifier: Q8VEA8
Protein name: Ras-related protein Rab-7b

Text-mined or predicted regulation:
Transcription factors without a cited paper, each regulates transcription of Rab7b: Clock, Znf592 [ReMap, DoRothEA confidence D]